Fatty acid biosynthesis in Bacteroides stercorirosoris

Class: Lipid metabolism. Proteins placed by automatic annotation (unreviewed entries).

Member: beta-ketoacyl-[acyl-carrier-protein] synthase III (EC 2.3.1.180). Genes: fabH (SAMN05444350_111128, A0A1M6FBE5), fabH (SAMN05444350_11758, A0A1M6H5F8)
  malonyl-[ACP] + acetyl-CoA + H(+) = 3-oxobutanoyl-[ACP] + CO2 + CoA [RHEA:12080]
Member: 3-oxoacyl-[acyl-carrier-protein] reductase (EC 1.1.1.100). Genes: SAMN05444350_14525 (A0A1M6L8X5)
  a (3R)-hydroxyacyl-[ACP] + NADP(+) = a 3-oxoacyl-[ACP] + NADPH + H(+) [RHEA:17397]
Member: beta-ketoacyl-[acyl-carrier-protein] synthase I (EC 2.3.1.41); beta-ketoacyl-[acyl-carrier-protein] synthase II (EC 2.3.1.179). Genes: SAMN05444350_10675 (A0A1M6DC62)
  a fatty acyl-[ACP] + malonyl-[ACP] + H(+) = a 3-oxoacyl-[ACP] + holo-[ACP] + CO2 [RHEA:22836]
  (9Z)-hexadecenoyl-[ACP] + malonyl-[ACP] + H(+) = 3-oxo-(11Z)-octadecenoyl-[ACP] + holo-[ACP] + CO2 [RHEA:55040]
Other members. Genes: acpP (SAMN05444350_10676, A0A1M6DCX7), SAMN05444350_13017 (A0A1M6JJX7)
